Peptidoglycan biosynthesis in Oryza sativa subsp. japonica
Subsystem of Path2Models BMID000000142467, a genome-scale metabolic model of Oryza sativa subsp. japonica. It holds 1 reaction and 1 gene.
The model assigns no subsystems; reactions are grouped by the KEGG pathway of their KEGG reaction, so a group may be only a fragment of its pathway. Arrows are two-way because the pipeline did not curate directions.

1. UDP-N-acetyl-D-glucosamine:N-acetyl-alpha-D-muramyl(oyl-L-Ala-gamma-D-Glu-L-Lys-D-Ala-D-Ala)-diphosphoundecaprenol 4-beta-N-acetylglucosaminlytransferase (MNXR55984_i), EC 2.4.1.227
   H(+) + undecaprenyldiphosphonato-N-acetyl-(N-acetylglucosaminyl)muramoyl-L-alanyl-gamma-D-glutamyl-L-lysyl-D-alanyl-D-alanine + UDP <-> undecaprenyldiphosphonato-N-acetylmuramoyl-L-alanyl-D-gamma-glutamyl-L-lysyl-D-alanyl-D-alanine + UDP-N-acetyl-alpha-D-glucosamine(2-)  (intracellular)
   Genes: Os01t0516700_01